436397.5 (emmamglass/ProbioticsAndWomensHealth): Lysine degradation
Organism: Streptomyces sudanensis
6 reactions and 7 genes.
The model file names no subsystems; reactions are grouped by the subsystem or pathway that their identifiers have in BiGG, VMH, KEGG or MetaCyc, so a group may be only a fragment of its pathway.
Identifiers like pseq:AD006_06310 are KEGG genes, often of other species, which seem to stand in for this genome's matching genes.

reaction | equation | compartment | EC | gene rule | PMID
rxn15330_c: 4-Trimethylammoniobutanoate,2-oxoglutarate:oxygen oxidoreductase (3-hydroxylating) | gamma-butyrobetaine + O2 + 2-Oxoglutarate -> D-Carnitine + CO2 + Succinate | cytosol | 1.14.11.1 | pseq:AD006_06310 | -
rxn17089_c: L-lysine 6-monooxygenase (NADPH) | NADPH + O2 + L-Lysine -> N6-Hydroxy-L-lysine + H2O + NADP | cytosol | 1.14.13.59 | nda:Ndas_1073 or sve:SVEN_2571 or srn:A4G23_01835 | -
rxn02266_c: Acetyl-CoA:N6-hydroxy-L-lysine 6-acetyltransferase | Acetyl-CoA + N6-Hydroxy-L-lysine -> N6-Acetyl-N6-hydroxylysine + CoA | cytosol | 2.3.1.102 | srn:A4G23_04769 | -
rxn01729_c: glutarate-semialdehyde:NAD+ oxidoreductase | 5-Oxopentanoate + H2O + NAD <-> Glutarate + NADH + 2 H+ | cytosol | 1.2.1.20 | srn:A4G23_03452 | -
rxn03204_c: 2,5-Diaminohexanoate:NAD+ oxidoreductase (deaminating) | 2,5-Diaminohexanoate + H2O + NAD <-> 2-Amino-5-oxohexanoate + NADH + NH3 + H+ | cytosol | 1.4.1.12 | sbh:SBI_01547 | -
rxn03205_c: 2,5-Diaminohexanoate:NADP+ oxidoreductase (deaminating) | H2O + NADP + 2,5-Diaminohexanoate <-> NADPH + NH3 + H+ + 2-Amino-5-oxohexanoate | cytosol | 1.4.1.12 | sbh:SBI_01547 | -

Genes: pseq:AD006_06310, nda:Ndas_1073, sve:SVEN_2571, srn:A4G23_01835, srn:A4G23_03452, sbh:SBI_01547, srn:A4G23_04769